TMCO1
Organism: Homo sapiens
Evidence: text mining, prediction, high-throughput screens or automatic expansion of pathway diagrams; not curated as such by hand
Identifier: Q9UM00
Protein name: Calcium load-activated calcium channel

Text-mined or predicted regulation:
- Transcription factors without a cited paper, each regulates transcription of TMCO1: BACH1, CEBPD, CXXC4, E2F1, E2F4, FOXK2, HMBOX1, IRF2, MYB, MYC, NFE2, NFE2L2, RBPJ, SOX6, ZBTB11, ZFX, ZNF207, ZNF639, ZNF750 [ReMap, DoRothEA confidence D]; BRCA1, GABPA [ENCODE-proximal]; CEBPA, CTCF, ETS1, FOXA1, GATA2, HNF4A, SPI1, ZNF263 [PAZAR, DoRothEA confidence D]; NR2C2 [HOCOMOCO, ReMap, DoRothEA confidence C]; TFDP1 [ARACNe-GTEx, ReMap, DoRothEA confidence C]